LPS core biosynthesis in Chryseobacterium panacisoli

Class: Bacterial outer membrane biogenesis. Proteins placed by automatic annotation (unreviewed entries).

Member: lipid IVA 3-deoxy-D-manno-octulosonic acid transferase (EC 2.4.99.12). Genes: FW781_10060 (A0A5D9A0V1)
  lipid IVA (E. coli) + CMP-3-deoxy-beta-D-manno-octulosonate = alpha-Kdo-(2->6)-lipid IVA (E. coli) + CMP + H(+) [RHEA:28066]
